One subsystem of EMBL GEMs Weissella jogaejeotgali FOL01, a genome-scale metabolic model of Weissella jogaejeotgali FOL01: 5 reactions and 5 genes.
The model file names no subsystems; reactions are grouped by the subsystem or pathway that their identifiers have in BiGG, VMH, KEGG or MetaCyc, so a group may be only a fragment of its pathway.

1. Alanine racemase, EC 5.1.1.1
   L-Alanine ⇌ D-Alanine  (cytosol)
   Genes: WP_075269008.1

2. L-alanine transaminase, EC 2.6.1.2
   2-Oxoglutarate + L-Alanine ⇌ L-Glutamate + Pyruvate  (cytosol)
   Genes: WP_075269341.1

3. Aspartate transaminase, EC 2.6.1.1
   2-Oxoglutarate + L-Aspartate ⇌ L-Glutamate + Oxaloacetate  (cytosol)
   Genes: WP_083603493.1

4. L-asparaginase, EC 3.5.1.38
   L-Asparagine + H2O → L-Aspartate + Ammonium  (cytosol)
   Genes: WP_075270435.1

5. Asparagine synthase (glutamine-hydrolysing), EC 6.3.5.4
   L-Aspartate + ATP + L-Glutamine + H2O → AMP + L-Asparagine + L-Glutamate + H+ + Diphosphate  (cytosol)
   Genes: WP_075270599.1

Subsystem: Alanine and Aspartate Metabolism